One subsystem of AGORA2 Brachyspira aalborgi PC5538III lc, a genome-scale metabolic model of Brachyspira aalborgi PC5538III lc, version 2.01: 30 reactions and 13 genes.

1. 3-deoxy-D-manno-octulosonic-acid 8-phosphate synthease, reversible, EC 2.5.1.55
   D-Arabinose 5-phosphate + H2O + Phosphoenolpyruvate <=> 3-Deoxy-D-manno-octulosonate 8-phosphate + phosphate  (cytosol)
   Genes: Brachyspira_aalborgi_PC5538III_lc__.RAST.CDS.839
   MetaNetX MNXR3176

2. 3-deoxy-manno-octulosonate-8-phosphatase, EC 3.1.3.45
   H2O + 3-Deoxy-D-manno-octulosonate 8-phosphate => 3-Deoxy-D-manno-2-octulosonate + phosphate  (cytosol)
   Genes: Brachyspira_aalborgi_PC5538III_lc__.RAST.CDS.249
   MetaNetX MNXR3175

3. 3-deoxy-manno-octulosonate cytidylyltransferase, EC 2.7.7.38
   CTP + 3-Deoxy-D-manno-2-octulosonate => CMP-3-deoxy-D-manno-octulosonate + Diphosphate  (cytosol)
   Genes: Brachyspira_aalborgi_PC5538III_lc__.RAST.CDS.457
   MetaNetX MNXR69298

4. 3-deoxy-D-manno-octulosonic acid transferase, EC 2.4.99.13
   CMP-3-deoxy-D-manno-octulosonate + KDO-lipid IV(A) <=> CMP + H+ + KDO(2)-lipid IV(A)  (cytosol)
   Genes: Brachyspira_aalborgi_PC5538III_lc__.RAST.CDS.865
   MetaNetX MNXR3620

5. Endotoxin Synthesis (lauroyl transferase), EC 2.3.1.-
   Dodecanoyl-ACP (n-C12:0ACP) + KDO(2)-lipid IV(A) => acyl carrier protein + KDO(2)-lipid IV(A) with laurate  (cytosol)
   Genes: Brachyspira_aalborgi_PC5538III_lc__.RAST.CDS.601
   MetaNetX MNXR37169

6. Endotoxin Synthesis (myristoyl transferase), EC 2.3.1.-
   KDO(2)-lipid IV(A) with laurate + Myristoyl-ACP (n-C14:0ACP) => acyl carrier protein + KDO(2)-lipid (A)  (cytosol)
   MetaNetX MNXR26675

7. heptosyltransferase I (LPS core synthesis), EC 2.4.1.-
   ADP-L-glycero-D-manno-heptose + KDO(2)-lipid (A) => ADP + H+ + heptosyl-kdo2-lipidA  (cytosol)
   MetaNetX MNXR2941

8. heptosyltransferase II (LPS core synthesis), EC 2.4.1.-
   ADP-L-glycero-D-manno-heptose + heptosyl-kdo2-lipidA => ADP + H+ + heptosyl-heptosyl-kdo2-lipidA  (cytosol)
   Genes: Brachyspira_aalborgi_PC5538III_lc__.RAST.CDS.238 or Brachyspira_aalborgi_PC5538III_lc__.RAST.CDS.1922 or Brachyspira_aalborgi_PC5538III_lc__.RAST.CDS.1059
   MetaNetX MNXR2942

9. LPS heptose kinase I (LPS core synthesis), EC 2.7.1.166
   ATP + heptosyl-heptosyl-kdo2-lipidA => ADP + H+ + phospho-heptosyl-heptosyl-kdo2-lipidA  (cytosol)
   MetaNetX MNXR69227

10. heptosyltransferase III (LPS core synthesis), EC 2.4.1.-
   ADP-L-glycero-D-manno-heptose + phospho-heptosyl-heptosyl-kdo2-lipidA => ADP + H+ + heptosyl-phospho-heptosyl-heptosyl-kdo2-lipidA  (cytosol)
   MetaNetX MNXR83108

11. LPS heptose kinase II (LPS core synthesis), EC 2.7.1.167
   ATP + heptosyl-phospho-heptosyl-heptosyl-kdo2-lipidA => ADP + H+ + phospho-heptosyl-phospho-heptosyl-heptosyl-kdo2-lipidA  (cytosol)
   MetaNetX MNXR69228

12. 3-deoxy-D-manno-octulosonic acid transferase III (LPS core biosynthesis), EC 2.4.99.12
   CMP-3-deoxy-D-manno-octulosonate + phospho-heptosyl-phospho-heptosyl-heptosyl-kdo2-lipidA => CMP + H+ + kdo-phospho-heptosyl-phospho-heptosyl-heptosyl-kdo2-lipidA  (cytosol)
   MetaNetX MNXR69478

13. rhamnosyltransferase I (LPS core biosynthesis), EC 2.4.1.-
   dTDP-L-rhamnose + kdo-phospho-heptosyl-phospho-heptosyl-heptosyl-kdo2-lipidA => dTDP + H+ + inner core oligosaccharide lipid A (E coli)  (cytosol)
   MetaNetX MNXR94267

14. glucosyltransferase I (LPS core synthesis), EC 2.4.1.-
   inner core oligosaccharide lipid A (E coli) + UDPglucose => glucosyl-inner core oligosaccharide lipid A + H+ + UDP  (cytosol)
   MetaNetX MNXR94192

15. galactosyltransferase I (LPS core synthesis), EC 2.4.1.-
   glucosyl-inner core oligosaccharide lipid A + UDPglucose => galactosyl-glucosyl-inner core oligosaccharide lipid A + H+ + UDP  (cytosol)
   MetaNetX MNXR69104

16. glucosyltransferase II (LPS core synthesis), EC 2.4.1.-
   galactosyl-glucosyl-inner core oligosaccharide lipid A + UDPglucose => glucosyl-galactosyl-glucosyl-inner core oligosaccharide lipid A + H+ + UDP  (cytosol)
   MetaNetX MNXR69158

17. glucosyltransferase III (LPS core synthesis), EC 2.4.1.-
   glucosyl-galactosyl-glucosyl-inner core oligosaccharide lipid A + UDPglucose => glucosyl-glucosyl-galactosyl-glucosyl-inner core oligosaccharide lipid A + H+ + UDP  (cytosol)
   MetaNetX MNXR69159

18. heptosyltransferase IV (LPS core synthesis), EC 2.4.1.56
   ADP-L-glycero-D-manno-heptose + glucosyl-glucosyl-galactosyl-glucosyl-inner core oligosaccharide lipid A => ADP + core oligosaccharide lipid A + H+  (cytosol)
   MetaNetX MNXR83109

19. 3-deoxy-D-manno-octulosonic acid transferase, EC 2.4.99.12
   CMP-3-deoxy-D-manno-octulosonate + 2,3,23-Tetrakis(beta-hydroxymyristoyl)-D-glucosaminyl-1,6-beta-D-glucosamine 1,4-bisphosphate => CMP + H+ + KDO-lipid IV(A)  (cytosol)
   Genes: Brachyspira_aalborgi_PC5538III_lc__.RAST.CDS.865
   MetaNetX MNXR3619

20. sedoheptulose 7-phosphate isomerase (reversible), EC 5.3.1.-
   Sedoheptulose 7-phosphate <=> D-Glycero-D-manno-heptose 7-phosphate  (cytosol)
   MetaNetX MNXR19002

21. D-glycero-D-manno-heptose 7-phosphate kinase, EC 2.7.1.167, 2.7.7.70
   ATP + D-Glycero-D-manno-heptose 7-phosphate => ADP + D-Glycero-D-manno-heptose 1,7-bisphosphate + H+  (cytosol)
   MetaNetX MNXR58824

22. D-glycero-D-manno-heptose 1,7-bisphosphate phosphatase, EC 3.1.3.82, 3.1.3.83
   D-Glycero-D-manno-heptose 1,7-bisphosphate + H2O => D-Glycero-D-manno-heptose 1-phosphate + phosphate  (cytosol)
   Genes: Brachyspira_aalborgi_PC5538III_lc__.RAST.CDS.593
   MetaNetX MNXR2786

23. D-glycero-D-manno-hepose 1-phosphate adenyltransferase, EC 2.7.1.167, 2.7.7.70
   ATP + D-Glycero-D-manno-heptose 1-phosphate + H+ => ADP-D-glycero-D-manno-heptose + Diphosphate  (cytosol)
   MetaNetX MNXR74523

24. ADP-D-glycero-D-manno-heptose epimerase, EC 5.1.3.20
   ADP-D-glycero-D-manno-heptose => ADP-L-glycero-D-manno-heptose  (cytosol)
   Genes: Brachyspira_aalborgi_PC5538III_lc__.RAST.CDS.1286
   MetaNetX MNXR74422

25. dTDP-4-dehydrorhamnose reductase, reversible, EC 1.1.1.133
   dTDP-4-dehydro-6-deoxy-L-mannose(2-) + H+ + NADPH <=> dTDP-L-rhamnose + NADP+  (cytosol)
   MetaNetX MNXR69950

26. UDP-3-O-acetylglucosamine deacetylase, EC 3.5.1.108
   H2O + UDP-3-O-(3-hydroxytetradecanoyl)-N-acetylglucosamine => Acetate + UDP-3-O-(3-hydroxytetradecanoyl)-D-glucosamine  (cytosol)
   Genes: Brachyspira_aalborgi_PC5538III_lc__.RAST.CDS.1281
   MetaNetX MNXR56025

27. UDP-3-O-(3-hydroxymyristoyl)glucosamine acyltransferase, EC 2.3.1.191
   (R)-3-Hydroxytetradecanoyl-[acyl-carrier protein] + UDP-3-O-(3-hydroxytetradecanoyl)-D-glucosamine => acyl carrier protein + H+ + UDP-2,3-bis(3-hydroxytetradecanoyl)glucosamine  (cytosol)
   Genes: Brachyspira_aalborgi_PC5538III_lc__.RAST.CDS.880
   MetaNetX MNXR38093

28. Lipid A disaccaride synthase, EC 2.4.1.182
   2,3-Bis(3-hydroxytetradecanoyl)-beta-D-glucosaminyl 1-phosphate + UDP-2,3-bis(3-hydroxytetradecanoyl)glucosamine => H+ + Lipid A Disaccharide + UDP  (cytosol)
   Genes: Brachyspira_aalborgi_PC5538III_lc__.RAST.CDS.1748
   MetaNetX MNXR55674

29. Tetraacyldisaccharide 4kinase, EC 2.7.1.130
   ATP + Lipid A Disaccharide => ADP + H+ + 2,3,23-Tetrakis(beta-hydroxymyristoyl)-D-glucosaminyl-1,6-beta-D-glucosamine 1,4-bisphosphate  (cytosol)
   MetaNetX MNXR5010

30. UDP-sugar hydrolase, EC 3.6.1.45
   H2O + UDP-2,3-bis(3-hydroxytetradecanoyl)glucosamine => 2 H+ + 2,3-Bis(3-hydroxytetradecanoyl)-beta-D-glucosaminyl 1-phosphate + UMP  (cytosol)
   MetaNetX MNXR5314

Subsystem: Lipopolysaccharide biosynthesis